One subsystem of EMBL GEMs Thermovibrio ammonificans HB 1, a genome-scale metabolic model of Thermovibrio ammonificans HB 1: 6 reactions and 5 genes.
The model file names no subsystems; reactions are grouped by the subsystem or pathway that their identifiers have in BiGG, VMH, KEGG or MetaCyc, so a group may be only a fragment of its pathway.

1. Quinon:iron(III) oxidoreductase
   2 Fe3+ [extracellular space] + Ubiquinol [cytosol] => 2 Fe2+ [extracellular space] + 2 H+ [extracellular space] + Ubiquinone [cytosol]

2. Flavodoxin : nadp reductase
   2 Flavodoxin reduced + H+ + Nicotinamide adenine dinucleotide - reduced + 2 Nicotinamide adenine dinucleotide phosphate <=> 2 Flavodoxin semi oxidized + Nicotinamide adenine dinucleotide + 2 Nicotinamide adenine dinucleotide phosphate - reduced  (cytosol)

3. NADH dehydrogenase
   3 H+ [cytosol] + Nicotinamide adenine dinucleotide - reduced [cytosol] + Ubiquinone [cytosol] => Nicotinamide adenine dinucleotide [cytosol] + 2 H+ [extracellular space] + Ubiquinol [cytosol]
   Genes: WP_013537488.1 or WP_013537489.1 or WP_013538242.1 or WP_013538244.1

4. Cytochrome-c oxidase (2 protons translocated) periplasm, EC 1.9.3.1
   4 H+ [cytosol] + 0.5 O2 [cytosol] + 2 Ferrocytochrome C [cytosol] => H2O [cytosol] + 2 H+ [periplasm] + 2 Ferricytochrome c [cytosol]

5. Cytochrome b Cytochrome c electron transfer
   Ferrocytochrome c C42H53FeN8O6S2 + Ferricytochrome c <=> Ferricytochrome b + Ferrocytochrome C  (cytosol)
   Genes: WP_013537906.1

6. Cytochrome b Menaquinone oxidoreductase
   Menaquinol 8 [cytosol] + 2 Ferricytochrome b [cytosol] => Menaquinone 8 [cytosol] + 2 H+ [periplasm] + 2 Ferrocytochrome c C42H53FeN8O6S2 [cytosol]

Subsystem: Energy Metabolism